RNA processing > RNA modification > adenosine deamination > TAD2-TAD3 tRNA adenosine deaminase complex > component TAD3
Aegilops tauschii, MapMan bin assignment (PLAZA 5.0)

Identifier: 16.5.1.2.2
Parent bin: RNA processing > RNA modification > adenosine deamination > TAD2-TAD3 tRNA adenosine deaminase complex

Genes assigned to this bin (1):
- AET5Gv20413200
